A KEGG organism pathway
Organism: Catenulispora acidiphila (Prokaryotes > Bacteria > Actinomycetota > Catenulispora)
The steps and any description are KEGG's general ones. This genome's genes are matched to them by orthology.

## Reactions
* L-Tyrosine <=> 3-(4-Hydroxyphenyl)pyruvate. L-Tyrosine + 2-Oxoglutarate <=> 3-(4-Hydroxyphenyl)pyruvate + L-Glutamate (R00734, EC 2.6.1.1). Catalysed by aspartate aminotransferase: Caci_0907.
* Prephenate => 3-(4-Hydroxyphenyl)pyruvate. Prephenate + NAD+ <=> 3-(4-Hydroxyphenyl)pyruvate + CO2 + NADH + H+ (R01728, EC 1.3.1.12). Catalysed by prephenate dehydrogenase: Caci_2462.

The pathway described above: Novobiocin biosynthesis - Catenulispora acidiphila
KEGG pathway cai00401
Class: Metabolism > Biosynthesis of other secondary metabolites
